Menaquinone biosynthesis in Campylobacter avium LMG 24591

Class: Quinol/quinone metabolism. Proteins placed by automatic annotation (unreviewed entries).

Sub-pathway: menaquinol from 1,4-dihydroxy-2-naphthoate
Step 2 of 2: demethylmenaquinone methyltransferase (EC 2.1.1.163). Genes: ubiE (CAV_0183, A0A222MVD8)
  a 2-demethylmenaquinol + S-adenosyl-L-methionine = a menaquinol + S-adenosyl-L-homocysteine + H(+) [RHEA:42640]

Not placed at a step:
Member: aminodeoxyfutalosine synthase (EC 2.5.1.120). Genes: mqnE (CAV_1189, A0A222MY64)
  3-[(1-carboxyvinyl)-oxy]benzoate + S-adenosyl-L-methionine + H2O = 6-amino-6-deoxyfutalosine + hydrogencarbonate + L-methionine + H(+) [RHEA:33075]
Member: cyclic dehypoxanthinyl futalosine synthase (EC 1.21.98.1). Genes: mqnC (CAV_0954, A0A222MWY8)
  dehypoxanthine futalosine + S-adenosyl-L-methionine = cyclic dehypoxanthinylfutalosinate + 5'-deoxyadenosine + L-methionine + H(+) [RHEA:33083]
Member: 5,8-dihydroxy-2-naphthoate synthase (EC 4.1.99.29). Genes: mqnD (CAV_1633, A0A222N084)
  cyclic dehypoxanthinylfutalosinate = 1,4-dihydroxy-6-naphthoate + dihydroxyacetone [RHEA:33087]
Member: chorismate dehydratase (EC 4.2.1.151). Genes: mqnA2 (CAV_1198, A0A222MXH6)
  chorismate = 3-[(1-carboxyvinyl)-oxy]benzoate + H2O [RHEA:40051]
